93222.14 (emmamglass/ProbioticsAndWomensHealth): Fatty acid elongation
Organism: Pandoraea sputorum
21 reactions and 26 genes.
The model file names no subsystems; reactions are grouped by the subsystem or pathway that their identifiers have in BiGG, VMH, KEGG or MetaCyc, so a group may be only a fragment of its pathway.
Gene identifiers with a prefix, such as pspu:NA29_15020, appear to be sequence matches in KEGG and can belong to other species.

1. (3R)-3-Hydroxyacyl-CoA:NADP+ oxidoreductase (rxn06038_c), EC 1.1.1.330, 1.1.1.36
   (R)-3-Hydroxyacyl-CoA + NADP ⇌ 3-Oxoacyl-CoA + NADPH + H+  (cytosol)
   Genes: pspu:NA29_15020 or pspu:NA29_14155

2. (3S)-3-Hydroxyacyl-CoA hydro-lyase (rxn06216_c), EC 4.2.1.-, 4.2.1.134, 4.2.1.17
   (S)-3-Hydroxyacyl-CoA ⇌ trans-2-Enoyl-CoA + H2O  (cytosol)
   Genes: dex:HWD60_13890

3. 3-ketoacyl-CoA thiolase (rxn19982_c), EC 2.3.1.16
   3-Oxododecanoyl-CoA + CoA ⇌ Decanoyl-CoA + Acetyl-CoA  (cytosol)
   Genes: pspu:NA29_08000 or pspu:NA29_01495 or pspu:NA29_08720

4. Acetyl-Coa C-Acyltransferase, Putative / 3-Ketoacyl-Coa Thiolase, Putative (rxn19980_c), EC 2.3.1.16, 2.3.1.9
   Butyryl-CoA + Acetyl-CoA ⇌ 3-Oxohexanoyl-CoA + CoA  (cytosol)
   Genes: pspu:NA29_08000 or dea:FPZ08_05425 or pspu:NA29_01495 or pspu:NA29_04855 or pspu:NA29_08720 or pspu:NA29_06345 or pspu:NA29_14175 or pspu:NA29_23450 or pspu:NA29_14150 or pspu:NA29_14505

5. 3-Hydroxyacyl-Coa Dehydrogenase (C6:0) (rxn34734_c), EC 1.1.1.211, 1.1.1.35
   NADH + H+ + 3-Oxohexanoyl-CoA ⇌ NAD + (S)-Hydroxyhexanoyl-CoA  (cytosol)
   Genes: fgu:SD28_06830 or pspu:NA29_14655 or pspu:NA29_08715 or cbw:RR42_s3042

6. Enoyl-Coa Hydratase (C6:0) (rxn34728_c), EC 4.2.1.-, 4.2.1.17, 4.2.1.74
   (S)-Hydroxyhexanoyl-CoA ⇌ (2E)-Hexenoyl-CoA + H2O  (cytosol)
   Genes: anx:ACH33_09500 or bof:FQV39_29890 or dex:HWD60_13890 or pspu:NA29_16845 or pspu:NA29_14715 or pspu:NA29_22000 or pspu:NA29_01485 or rbs:RHODOSMS8_01238 or pspu:NA29_06470

7. 3-ketoacyl-CoA thiolase (rxn19979_c), EC 2.3.1.155, 2.3.1.16
   3-Oxopalmitoyl-CoA + CoA ⇌ Myristoyl-CoA + Acetyl-CoA  (cytosol)
   Genes: pspu:NA29_08000 or pspu:NA29_01495 or pspu:NA29_08720

8. Acetyl-Coa C-Acyltransferase, Putative / 3-Ketoacyl-Coa Thiolase, Putative (rxn19989_c), EC 2.3.1.16
   Hexanoyl-CoA + Acetyl-CoA ⇌ 3-Oxooctanoyl-CoA + CoA  (cytosol)
   Genes: pspu:NA29_08000 or pspu:NA29_01495 or pspu:NA29_08720

9. 3-Hydroxyacyl-Coa Dehydrogenase (C8:0) (rxn34735_c), EC 1.1.1.211, 1.1.1.35
   NADH + H+ + 3-Oxooctanoyl-CoA ⇌ NAD + (S)-Hydroxyoctanoyl-CoA  (cytosol)
   Genes: fgu:SD28_06830 or pspu:NA29_14655 or pspu:NA29_08715 or cbw:RR42_s3042

10. Enoyl-Coa Hydratase (C8:0) (rxn34729_c), EC 4.2.1.17, 4.2.1.74
   (S)-Hydroxyoctanoyl-CoA ⇌ (2E)-Octenoyl-CoA + H2O  (cytosol)
   Genes: anx:ACH33_09500 or bof:FQV39_29890 or dex:HWD60_13890 or pspu:NA29_16845 or pspu:NA29_14715 or pspu:NA29_22000 or pspu:NA29_01485 or rbs:RHODOSMS8_01238 or pspu:NA29_06470

11. 3-ketoacyl-CoA thiolase (rxn19986_c), EC 2.3.1.16
   3-Oxotetradecanoyl-CoA + CoA ⇌ Lauroyl-CoA + Acetyl-CoA  (cytosol)
   Genes: pspu:NA29_08000 or pspu:NA29_01495 or pspu:NA29_08720

12. 3-ketoacyl-CoA thiolase (rxn19988_c), EC 2.3.1.16
   3-Oxodecanoyl-CoA + CoA ⇌ Octanoyl-CoA + Acetyl-CoA  (cytosol)
   Genes: pspu:NA29_08000 or pspu:NA29_01495 or pspu:NA29_08720

13. 3-Hydroxyacyl-Coa Dehydrogenase (C16:0) (rxn34739_c), EC 1.1.1.211, 1.1.1.35
   NADH + H+ + 3-Oxopalmitoyl-CoA ⇌ NAD + (S)-3-Hydroxyhexadecanoyl-CoA  (cytosol)
   Genes: fgu:SD28_06830 or pspu:NA29_14655 or pspu:NA29_08715 or cbw:RR42_s3042

14. Enoyl-Coa Hydratase (C16:0) (rxn34733_c), EC 4.2.1.17, 4.2.1.74
   (S)-3-Hydroxyhexadecanoyl-CoA ⇌ (2E)-Hexadecenoyl-CoA + H2O  (cytosol)
   Genes: anx:ACH33_09500 or bof:FQV39_29890 or dex:HWD60_13890 or pspu:NA29_16845 or pspu:NA29_14715 or pspu:NA29_22000 or pspu:NA29_01485 or rbs:RHODOSMS8_01238 or pspu:NA29_06470

15. 3-Hydroxyacyl-Coa Dehydrogenase (C10:0) (rxn34736_c), EC 1.1.1.211, 1.1.1.35
   NADH + H+ + 3-Oxodecanoyl-CoA ⇌ NAD + (S)-Hydroxydecanoyl-CoA  (cytosol)
   Genes: fgu:SD28_06830 or pspu:NA29_14655 or pspu:NA29_08715 or cbw:RR42_s3042

16. Enoyl-Coa Hydratase (C10:0) (rxn34730_c), EC 4.2.1.17, 4.2.1.74
   (S)-Hydroxydecanoyl-CoA ⇌ (2E)-Decenoyl-CoA + H2O  (cytosol)
   Genes: anx:ACH33_09500 or bof:FQV39_29890 or dex:HWD60_13890 or pspu:NA29_16845 or pspu:NA29_14715 or pspu:NA29_22000 or pspu:NA29_01485 or rbs:RHODOSMS8_01238 or pspu:NA29_06470

17. 3-Hydroxyacyl-Coa Dehydrogenase (C12:0) (rxn34737_c), EC 1.1.1.211, 1.1.1.35
   NADH + H+ + 3-Oxododecanoyl-CoA ⇌ NAD + (S)-3-Hydroxydodecanoyl-CoA  (cytosol)
   Genes: fgu:SD28_06830 or pspu:NA29_14655 or pspu:NA29_08715 or cbw:RR42_s3042

18. Enoyl-Coa Hydratase (C12:0) (rxn34731_c), EC 4.2.1.17, 4.2.1.74
   (S)-3-Hydroxydodecanoyl-CoA ⇌ (2E)-Dodecenoyl-CoA + H2O  (cytosol)
   Genes: anx:ACH33_09500 or bof:FQV39_29890 or dex:HWD60_13890 or pspu:NA29_16845 or pspu:NA29_14715 or pspu:NA29_22000 or pspu:NA29_01485 or rbs:RHODOSMS8_01238 or pspu:NA29_06470

19. 3-Hydroxyacyl-Coa Dehydrogenase (C14:0) (rxn34738_c), EC 1.1.1.211, 1.1.1.35
   NADH + H+ + 3-Oxotetradecanoyl-CoA ⇌ NAD + (S)-3-Hydroxytetradecanoyl-CoA  (cytosol)
   Genes: fgu:SD28_06830 or pspu:NA29_14655 or pspu:NA29_08715 or cbw:RR42_s3042

20. Enoyl-Coa Hydratase (C14:0) (rxn34732_c), EC 4.2.1.17, 4.2.1.74
   (S)-3-Hydroxytetradecanoyl-CoA ⇌ (2E)-Tetradecenoyl-CoA + H2O  (cytosol)
   Genes: anx:ACH33_09500 or bof:FQV39_29890 or dex:HWD60_13890 or pspu:NA29_16845 or pspu:NA29_14715 or pspu:NA29_22000 or pspu:NA29_01485 or rbs:RHODOSMS8_01238 or pspu:NA29_06470

21. Palmitoyl-Coa Deacylase (rxn20503_c), EC 3.1.2.2, 3.1.2.22
   H2O + Palmitoyl-CoA → CoA + H+ + Palmitate  (cytosol)
   Genes: bho:D560_3862